ecModel_batch_curated (Yeast-Species-GEMs, ec_Dekkera_bruxellensis_GEM): Reactions with no subsystem (part 9 of 17)
Organism: Brettanomyces bruxellensis
3295 reactions and 604 genes.

reaction | equation | compartment | EC | gene rule | PMID
phosphatidyl-L-serine (1-16:1, 2-18:1) transport, ER membrane-Golgi membrane (reversible) (No2) | 3.5162e-11 prot_A0A3F2Y9F7 [cytoplasm] + pmet_r_3818_REV [Golgi membrane] -> phosphatidyl-L-serine (1-16:1, 2-18:1) [endoplasmic reticulum membrane] | several | - | A0A3F2Y9F7_DEKBR | -
phosphatidyl-L-serine (1-18:0, 2-18:1) transport, ER membrane-Golgi membrane (No2) | 3.5162e-11 prot_A0A3F2Y9F7 [cytoplasm] + pmet_r_3819 [endoplasmic reticulum membrane] -> phosphatidyl-L-serine (1-18:0, 2-18:1) [Golgi membrane] | several | - | A0A3F2Y9F7_DEKBR | -
phosphatidyl-L-serine (1-18:0, 2-18:1) transport, ER membrane-Golgi membrane (reversible) (arm) | phosphatidyl-L-serine (1-18:0, 2-18:1) -> pmet_r_3819_REV | Golgi membrane | - | A0A3F2Y9U2_DEKBR or A0A3F2Y9F7_DEKBR | -
phosphatidyl-L-serine (1-18:0, 2-18:1) transport, ER membrane-Golgi membrane (reversible) (No1) | 3.5162e-11 prot_A0A3F2Y9U2 [cytoplasm] + pmet_r_3819_REV [Golgi membrane] -> phosphatidyl-L-serine (1-18:0, 2-18:1) [endoplasmic reticulum membrane] | several | - | A0A3F2Y9U2_DEKBR | -
phosphatidyl-L-serine (1-18:0, 2-18:1) [endoplasmic reticulum membrane] SLIME rxn | phosphatidyl-L-serine (1-18:0, 2-18:1) [endoplasmic reticulum membrane] -> 0.790072 phosphatidyl-L-serine backbone [endoplasmic reticulum membrane] + 0.284483 C18:0 chain [cytoplasm] + 0.282467 C18:1 chain [cytoplasm] | several | - | - | -
phosphatidyl-L-serine (1-18:0, 2-18:1) transport, ER membrane-mitochondrial membrane | phosphatidyl-L-serine (1-18:0, 2-18:1) [endoplasmic reticulum membrane] -> phosphatidyl-L-serine (1-18:0, 2-18:1) [mitochondrial membrane] | several | - | - | -
phosphatidyl-L-serine (1-18:0, 2-18:1) transport, ER membrane-mitochondrial membrane (reversible) | phosphatidyl-L-serine (1-18:0, 2-18:1) [mitochondrial membrane] -> phosphatidyl-L-serine (1-18:0, 2-18:1) [endoplasmic reticulum membrane] | several | - | - | -
phosphatidyl-L-serine (1-18:0, 2-18:1) transport, ER membrane-vacuolar membrane | phosphatidyl-L-serine (1-18:0, 2-18:1) [endoplasmic reticulum membrane] -> phosphatidyl-L-serine (1-18:0, 2-18:1) [vacuolar membrane] | several | - | - | -
phosphatidyl-L-serine (1-18:0, 2-18:1) transport, ER membrane-vacuolar membrane (reversible) | phosphatidyl-L-serine (1-18:0, 2-18:1) [vacuolar membrane] -> phosphatidyl-L-serine (1-18:0, 2-18:1) [endoplasmic reticulum membrane] | several | - | - | -
phosphatidyl-L-serine (1-18:0, 2-18:1) transport, ER membrane-Golgi membrane (arm) | phosphatidyl-L-serine (1-18:0, 2-18:1) -> pmet_r_3819 | endoplasmic reticulum membrane | - | A0A3F2Y9U2_DEKBR or A0A3F2Y9F7_DEKBR | -
phosphatidyl-L-serine (1-18:0, 2-18:1) transport, ER membrane-Golgi membrane (No1) | 3.5162e-11 prot_A0A3F2Y9U2 [cytoplasm] + pmet_r_3819 [endoplasmic reticulum membrane] -> phosphatidyl-L-serine (1-18:0, 2-18:1) [Golgi membrane] | several | - | A0A3F2Y9U2_DEKBR | -
phosphatidyl-L-serine (1-18:0, 2-18:1) transport, ER membrane-cell envelope (No1) | phosphatidyl-L-serine (1-18:0, 2-18:1) [endoplasmic reticulum membrane] + 3.5162e-11 prot_A0A3F2Y9U2 [cytoplasm] -> phosphatidyl-L-serine (1-18:0, 2-18:1) [cell envelope] | several | - | A0A3F2Y9U2_DEKBR | -
phosphatidyl-L-serine (1-18:0, 2-18:1) transport, ER membrane-cell envelope (reversible) (No1) | phosphatidyl-L-serine (1-18:0, 2-18:1) [cell envelope] + 3.5162e-11 prot_A0A3F2Y9U2 [cytoplasm] -> phosphatidyl-L-serine (1-18:0, 2-18:1) [endoplasmic reticulum membrane] | several | - | A0A3F2Y9U2_DEKBR | -
phosphatidyl-L-serine (1-18:0, 2-18:1) transport, ER membrane-Golgi membrane (reversible) (No2) | 3.5162e-11 prot_A0A3F2Y9F7 [cytoplasm] + pmet_r_3819_REV [Golgi membrane] -> phosphatidyl-L-serine (1-18:0, 2-18:1) [endoplasmic reticulum membrane] | several | - | A0A3F2Y9F7_DEKBR | -
phosphatidyl-L-serine (1-18:1, 2-18:1) transport, ER membrane-Golgi membrane (No2) | 3.5162e-11 prot_A0A3F2Y9F7 [cytoplasm] + pmet_r_3820 [endoplasmic reticulum membrane] -> phosphatidyl-L-serine (1-18:1, 2-18:1) [Golgi membrane] | several | - | A0A3F2Y9F7_DEKBR | -
phosphatidyl-L-serine (1-18:1, 2-18:1) transport, ER membrane-Golgi membrane (reversible) (arm) | phosphatidyl-L-serine (1-18:1, 2-18:1) -> pmet_r_3820_REV | Golgi membrane | - | A0A3F2Y9U2_DEKBR or A0A3F2Y9F7_DEKBR | -
phosphatidyl-L-serine (1-18:1, 2-18:1) transport, ER membrane-Golgi membrane (reversible) (No1) | 3.5162e-11 prot_A0A3F2Y9U2 [cytoplasm] + pmet_r_3820_REV [Golgi membrane] -> phosphatidyl-L-serine (1-18:1, 2-18:1) [endoplasmic reticulum membrane] | several | - | A0A3F2Y9U2_DEKBR | -
phosphatidyl-L-serine (1-18:1, 2-18:1) [endoplasmic reticulum membrane] SLIME rxn | phosphatidyl-L-serine (1-18:1, 2-18:1) [endoplasmic reticulum membrane] -> 0.788056 phosphatidyl-L-serine backbone [endoplasmic reticulum membrane] + 0.564934 C18:1 chain [cytoplasm] | several | - | - | -
phosphatidyl-L-serine (1-18:1, 2-18:1) transport, ER membrane-mitochondrial membrane | phosphatidyl-L-serine (1-18:1, 2-18:1) [endoplasmic reticulum membrane] -> phosphatidyl-L-serine (1-18:1, 2-18:1) [mitochondrial membrane] | several | - | - | -
phosphatidyl-L-serine (1-18:1, 2-18:1) transport, ER membrane-mitochondrial membrane (reversible) | phosphatidyl-L-serine (1-18:1, 2-18:1) [mitochondrial membrane] -> phosphatidyl-L-serine (1-18:1, 2-18:1) [endoplasmic reticulum membrane] | several | - | - | -
phosphatidyl-L-serine (1-18:1, 2-18:1) transport, ER membrane-vacuolar membrane | phosphatidyl-L-serine (1-18:1, 2-18:1) [endoplasmic reticulum membrane] -> phosphatidyl-L-serine (1-18:1, 2-18:1) [vacuolar membrane] | several | - | - | -
phosphatidyl-L-serine (1-18:1, 2-18:1) transport, ER membrane-vacuolar membrane (reversible) | phosphatidyl-L-serine (1-18:1, 2-18:1) [vacuolar membrane] -> phosphatidyl-L-serine (1-18:1, 2-18:1) [endoplasmic reticulum membrane] | several | - | - | -
phosphatidyl-L-serine (1-18:1, 2-18:1) transport, ER membrane-Golgi membrane (arm) | phosphatidyl-L-serine (1-18:1, 2-18:1) -> pmet_r_3820 | endoplasmic reticulum membrane | - | A0A3F2Y9U2_DEKBR or A0A3F2Y9F7_DEKBR | -
phosphatidyl-L-serine (1-18:1, 2-18:1) transport, ER membrane-Golgi membrane (No1) | 3.5162e-11 prot_A0A3F2Y9U2 [cytoplasm] + pmet_r_3820 [endoplasmic reticulum membrane] -> phosphatidyl-L-serine (1-18:1, 2-18:1) [Golgi membrane] | several | - | A0A3F2Y9U2_DEKBR | -
phosphatidyl-L-serine (1-18:1, 2-18:1) transport, ER membrane-cell envelope (No1) | phosphatidyl-L-serine (1-18:1, 2-18:1) [endoplasmic reticulum membrane] + 3.5162e-11 prot_A0A3F2Y9U2 [cytoplasm] -> phosphatidyl-L-serine (1-18:1, 2-18:1) [cell envelope] | several | - | A0A3F2Y9U2_DEKBR | -
phosphatidyl-L-serine (1-18:1, 2-18:1) transport, ER membrane-cell envelope (reversible) (No1) | phosphatidyl-L-serine (1-18:1, 2-18:1) [cell envelope] + 3.5162e-11 prot_A0A3F2Y9U2 [cytoplasm] -> phosphatidyl-L-serine (1-18:1, 2-18:1) [endoplasmic reticulum membrane] | several | - | A0A3F2Y9U2_DEKBR | -
phosphatidyl-L-serine (1-18:1, 2-18:1) transport, ER membrane-Golgi membrane (reversible) (No2) | 3.5162e-11 prot_A0A3F2Y9F7 [cytoplasm] + pmet_r_3820_REV [Golgi membrane] -> phosphatidyl-L-serine (1-18:1, 2-18:1) [endoplasmic reticulum membrane] | several | - | A0A3F2Y9F7_DEKBR | -
Probable phospholipid-transporting ATPase DNF3 (EC 3.6.3.1) (Aminophospholipid translocase) (APT) (Phospholipid translocase) (PLT) (No1) | H2O [endoplasmic reticulum membrane] + ATP [endoplasmic reticulum membrane] + phospholipid [endoplasmic reticulum membrane] + 7.716e-10 prot_A0A3F2Y9F7 [cytoplasm] -> H+ [endoplasmic reticulum membrane] + phosphate [endoplasmic reticulum membrane] + phospholipid [Golgi membrane] + ADP [endoplasmic reticulum membrane] | several | - | A0A3F2Y9F7_DEKBR | -
draw_prot_A0A3F2Y9G3 | 8.704 prot_pool -> prot_A0A3F2Y9G3 | cytoplasm | - | A0A3F2Y9G3_DEKBR | -
draw_prot_A0A3F2Y9G7 | 75.3444 prot_pool -> prot_A0A3F2Y9G7 | cytoplasm | - | A0A3F2Y9G7_DEKBR | -
draw_prot_A0A3F2Y9H9 | 50.4618 prot_pool -> prot_A0A3F2Y9H9 | cytoplasm | - | A0A3F2Y9H9_DEKBR | -
draw_prot_A0A3F2Y9L1 | 19.3656 prot_pool -> prot_A0A3F2Y9L1 | cytoplasm | - | A0A3F2Y9L1_DEKBR | -
draw_prot_A0A3F2Y9N1 | 7.3123 prot_pool -> prot_A0A3F2Y9N1 | cytoplasm | - | A0A3F2Y9N1_DEKBR | -
draw_prot_A0A3F2Y9P9 | 46.5988 prot_pool -> prot_A0A3F2Y9P9 | cytoplasm | - | A0A3F2Y9P9_DEKBR | -
draw_prot_A0A3F2Y9Q9 | 21.7461 prot_pool -> prot_A0A3F2Y9Q9 | cytoplasm | - | A0A3F2Y9Q9_DEKBR | -
nucleoside-triphosphate diphosphohydrolase (No1) | H2O + ribonucleoside 5'-triphosphate + 2.8935e-10 prot_A0A3F2Y9Q9 -> diphosphate + H+ + ribonucleoside 5'-phosphate | cytoplasm | - | A0A3F2Y9Q9_DEKBR | -
dTTP diphosphohydrolase (No1) | dTTP + H2O + 6.4599e-06 prot_A0A3F2Y9Q9 -> diphosphate + dTMP + H+ | cytoplasm | - | A0A3F2Y9Q9_DEKBR | -
Inosine triphosphate pyrophosphatase (ITPase) (Inosine triphosphatase) (EC 3.6.1.9) (Hydroxylaminopurine sensitivity protein 1) (Non-canonical purine NTP pyrophosphatase) (Non-standard purine NTP pyrophosphatase) (Nucleoside-triphosphate diphosphatase) (Nucleoside-triphosphate pyrophosphatase) (NTPase) (No1) | H2O + 2'-deoxyribonucleoside 5'-triphosphate + 2.8935e-10 prot_A0A3F2Y9Q9 -> diphosphate + H+ + 2'-deoxyribonucleoside 5'-phosphate | cytoplasm | - | A0A3F2Y9Q9_DEKBR | -
Inosine triphosphate pyrophosphatase (ITPase) (Inosine triphosphatase) (EC 3.6.1.9) (Hydroxylaminopurine sensitivity protein 1) (Non-canonical purine NTP pyrophosphatase) (Non-standard purine NTP pyrophosphatase) (Nucleoside-triphosphate diphosphatase) (Nucleoside-triphosphate pyrophosphatase) (NTPase) (reversible) (No1) | diphosphate + H+ + 2'-deoxyribonucleoside 5'-phosphate + 3.5162e-06 prot_A0A3F2Y9Q9 -> H2O + 2'-deoxyribonucleoside 5'-triphosphate | cytoplasm | - | A0A3F2Y9Q9_DEKBR | -
draw_prot_A0A3F2Y9S9 | 49.8465 prot_pool -> prot_A0A3F2Y9S9 | cytoplasm | - | A0A3F2Y9S9_DEKBR | -
CDP-diacylglycerol synthase (1-16:0, 2-16:1), ER membrane (No1) | H+ [endoplasmic reticulum membrane] + phosphatidate (1-16:0, 2-16:1) [endoplasmic reticulum membrane] + CTP [endoplasmic reticulum membrane] + 3.1141e-05 prot_A0A3F2Y9S9 [cytoplasm] -> diphosphate [endoplasmic reticulum membrane] + CDP-diacylglycerol (1-16:0, 2-16:1) [endoplasmic reticulum membrane] | several | - | A0A3F2Y9S9_DEKBR | -
CDP-diacylglycerol synthase (1-16:0, 2-16:1), ER membrane (reversible) (No1) | diphosphate [endoplasmic reticulum membrane] + CDP-diacylglycerol (1-16:0, 2-16:1) [endoplasmic reticulum membrane] + 3.1141e-05 prot_A0A3F2Y9S9 [cytoplasm] -> H+ [endoplasmic reticulum membrane] + phosphatidate (1-16:0, 2-16:1) [endoplasmic reticulum membrane] + CTP [endoplasmic reticulum membrane] | several | - | A0A3F2Y9S9_DEKBR | -
phosphatidate (1-16:0, 2-16:1) transport, ER membrane-mitochondrial membrane | phosphatidate (1-16:0, 2-16:1) [endoplasmic reticulum membrane] -> phosphatidate (1-16:0, 2-16:1) [mitochondrial membrane] | several | - | - | -
phosphatidate (1-16:0, 2-16:1) transport, ER membrane-mitochondrial membrane (reversible) | phosphatidate (1-16:0, 2-16:1) [mitochondrial membrane] -> phosphatidate (1-16:0, 2-16:1) [endoplasmic reticulum membrane] | several | - | - | -
phosphatidate (1-16:0, 2-16:1) transport, ER membrane-Golgi membrane | phosphatidate (1-16:0, 2-16:1) [endoplasmic reticulum membrane] -> phosphatidate (1-16:0, 2-16:1) [Golgi membrane] | several | - | - | -
PA kinase (1-16:0, 2-16:1), Golgi membrane | phosphatidate (1-16:0, 2-16:1) + ATP -> ADP + 1,2-diacylglycerol 3-diphosphate (1-16:0, 2-16:1) | Golgi membrane | - | - | -
PA kinase (1-16:0, 2-16:1), Golgi membrane (reversible) | ADP + 1,2-diacylglycerol 3-diphosphate (1-16:0, 2-16:1) -> phosphatidate (1-16:0, 2-16:1) + ATP | Golgi membrane | - | - | -
phosphatidate (1-16:0, 2-16:1) transport, ER membrane-Golgi membrane (reversible) | phosphatidate (1-16:0, 2-16:1) [Golgi membrane] -> phosphatidate (1-16:0, 2-16:1) [endoplasmic reticulum membrane] | several | - | - | -
phosphatidate (1-16:0, 2-16:1) transport, ER membrane-vacuolar membrane | phosphatidate (1-16:0, 2-16:1) [endoplasmic reticulum membrane] -> phosphatidate (1-16:0, 2-16:1) [vacuolar membrane] | several | - | - | -
PA kinase (1-16:0, 2-16:1), vacuolar membrane | phosphatidate (1-16:0, 2-16:1) + ATP -> ADP + 1,2-diacylglycerol 3-diphosphate (1-16:0, 2-16:1) | vacuolar membrane | - | - | -
PA kinase (1-16:0, 2-16:1), vacuolar membrane (reversible) | ADP + 1,2-diacylglycerol 3-diphosphate (1-16:0, 2-16:1) -> phosphatidate (1-16:0, 2-16:1) + ATP | vacuolar membrane | - | - | -
phosphatidate (1-16:0, 2-16:1) transport, ER membrane-vacuolar membrane (reversible) | phosphatidate (1-16:0, 2-16:1) [vacuolar membrane] -> phosphatidate (1-16:0, 2-16:1) [endoplasmic reticulum membrane] | several | - | - | -
phosphatidate (1-16:0, 2-16:1) [endoplasmic reticulum membrane] SLIME rxn | phosphatidate (1-16:0, 2-16:1) [endoplasmic reticulum membrane] -> 0.64487 phosphatidate backbone [endoplasmic reticulum membrane] + 0.256429 C16:0 chain [cytoplasm] + 0.254413 C16:1 chain [cytoplasm] | several | - | - | -
phosphatidate transport | phosphatidate backbone [endoplasmic reticulum membrane] -> phosphatidate backbone [cytoplasm] | several | - | - | -
phosphatidate (1-16:0, 2-16:1) transport, cell envelope-ER membrane (reversible) | phosphatidate (1-16:0, 2-16:1) [endoplasmic reticulum membrane] -> phosphatidate (1-16:0, 2-16:1) [cell envelope] | several | - | - | -
phosphatidate (1-16:0, 2-16:1) transport, cell envelope-ER membrane | phosphatidate (1-16:0, 2-16:1) [cell envelope] -> phosphatidate (1-16:0, 2-16:1) [endoplasmic reticulum membrane] | several | - | - | -
CTP transport, cytoplasm-ER membrane (reversible) | CTP [endoplasmic reticulum membrane] -> CTP [cytoplasm] | several | - | - | -
CTP transport | CMP [mitochondrion] + CTP [cytoplasm] + H+ [cytoplasm] -> CMP [cytoplasm] + CTP [mitochondrion] + H+ [mitochondrion] | several | - | A0A3F2XWR1_DEKBR | -
CTP transport, mitochondrion-mitochondrial membrane | CTP [mitochondrion] -> CTP [mitochondrial membrane] | several | - | A0A3F2XWR1_DEKBR | -
CTP transport, mitochondrion-mitochondrial membrane (reversible) | CTP [mitochondrial membrane] -> CTP [mitochondrion] | several | - | A0A3F2XWR1_DEKBR | -
CTP:phosphatidate cytidyltransferase | CTP + phosphatidate -> diphosphate + H+ + CDP-diacylglycerol | mitochondrion | 2.7.7.41 | A0A3F2Y8Z2_DEKBR | -
CTP:phosphatidate cytidyltransferase (reversible) | diphosphate + H+ + CDP-diacylglycerol -> CTP + phosphatidate | mitochondrion | 2.7.7.41 | A0A3F2Y8Z2_DEKBR | -
CTP/CMP antiport | CMP [mitochondrion] + CTP [cytoplasm] + 2 H+ [cytoplasm] -> CMP [cytoplasm] + CTP [mitochondrion] + 2 H+ [mitochondrion] | several | - | A0A3F2XWR1_DEKBR | -
CTP transport, cytoplasm-ER membrane | CTP [cytoplasm] -> CTP [endoplasmic reticulum membrane] | several | - | - | -
CDP-diacylglycerol synthase (1-16:1, 2-16:1), ER membrane (No1) | H+ [endoplasmic reticulum membrane] + phosphatidate (1-16:1, 2-16:1) [endoplasmic reticulum membrane] + CTP [endoplasmic reticulum membrane] + 3.1141e-05 prot_A0A3F2Y9S9 [cytoplasm] -> diphosphate [endoplasmic reticulum membrane] + CDP-diacylglycerol (1-16:1, 2-16:1) [endoplasmic reticulum membrane] | several | - | A0A3F2Y9S9_DEKBR | -
CDP-diacylglycerol synthase (1-16:1, 2-16:1), ER membrane (reversible) (No1) | diphosphate [endoplasmic reticulum membrane] + CDP-diacylglycerol (1-16:1, 2-16:1) [endoplasmic reticulum membrane] + 3.1141e-05 prot_A0A3F2Y9S9 [cytoplasm] -> H+ [endoplasmic reticulum membrane] + phosphatidate (1-16:1, 2-16:1) [endoplasmic reticulum membrane] + CTP [endoplasmic reticulum membrane] | several | - | A0A3F2Y9S9_DEKBR | -
phosphatidate (1-16:1, 2-16:1) transport, ER membrane-mitochondrial membrane | phosphatidate (1-16:1, 2-16:1) [endoplasmic reticulum membrane] -> phosphatidate (1-16:1, 2-16:1) [mitochondrial membrane] | several | - | - | -
phosphatidate (1-16:1, 2-16:1) transport, ER membrane-mitochondrial membrane (reversible) | phosphatidate (1-16:1, 2-16:1) [mitochondrial membrane] -> phosphatidate (1-16:1, 2-16:1) [endoplasmic reticulum membrane] | several | - | - | -
phosphatidate (1-16:1, 2-16:1) transport, ER membrane-Golgi membrane | phosphatidate (1-16:1, 2-16:1) [endoplasmic reticulum membrane] -> phosphatidate (1-16:1, 2-16:1) [Golgi membrane] | several | - | - | -
PA kinase (1-16:1, 2-16:1), Golgi membrane | phosphatidate (1-16:1, 2-16:1) + ATP -> ADP + 1,2-diacylglycerol 3-diphosphate (1-16:1, 2-16:1) | Golgi membrane | - | - | -
PA kinase (1-16:1, 2-16:1), Golgi membrane (reversible) | ADP + 1,2-diacylglycerol 3-diphosphate (1-16:1, 2-16:1) -> phosphatidate (1-16:1, 2-16:1) + ATP | Golgi membrane | - | - | -
phosphatidate (1-16:1, 2-16:1) transport, ER membrane-Golgi membrane (reversible) | phosphatidate (1-16:1, 2-16:1) [Golgi membrane] -> phosphatidate (1-16:1, 2-16:1) [endoplasmic reticulum membrane] | several | - | - | -
phosphatidate (1-16:1, 2-16:1) transport, ER membrane-vacuolar membrane | phosphatidate (1-16:1, 2-16:1) [endoplasmic reticulum membrane] -> phosphatidate (1-16:1, 2-16:1) [vacuolar membrane] | several | - | - | -
PA kinase (1-16:1, 2-16:1), vacuolar membrane | phosphatidate (1-16:1, 2-16:1) + ATP -> ADP + 1,2-diacylglycerol 3-diphosphate (1-16:1, 2-16:1) | vacuolar membrane | - | - | -
PA kinase (1-16:1, 2-16:1), vacuolar membrane (reversible) | ADP + 1,2-diacylglycerol 3-diphosphate (1-16:1, 2-16:1) -> phosphatidate (1-16:1, 2-16:1) + ATP | vacuolar membrane | - | - | -
phosphatidate (1-16:1, 2-16:1) transport, ER membrane-vacuolar membrane (reversible) | phosphatidate (1-16:1, 2-16:1) [vacuolar membrane] -> phosphatidate (1-16:1, 2-16:1) [endoplasmic reticulum membrane] | several | - | - | -
phosphatidate (1-16:1, 2-16:1) [endoplasmic reticulum membrane] SLIME rxn | phosphatidate (1-16:1, 2-16:1) [endoplasmic reticulum membrane] -> 0.64487 phosphatidate backbone [endoplasmic reticulum membrane] + 0.508826 C16:1 chain [cytoplasm] | several | - | - | -
phosphatidate (1-16:1, 2-16:1) transport, cell envelope-ER membrane (reversible) | phosphatidate (1-16:1, 2-16:1) [endoplasmic reticulum membrane] -> phosphatidate (1-16:1, 2-16:1) [cell envelope] | several | - | - | -
phosphatidate (1-16:1, 2-16:1) transport, cell envelope-ER membrane | phosphatidate (1-16:1, 2-16:1) [cell envelope] -> phosphatidate (1-16:1, 2-16:1) [endoplasmic reticulum membrane] | several | - | - | -
CDP-diacylglycerol synthase (1-18:0, 2-16:1), ER membrane (No1) | H+ [endoplasmic reticulum membrane] + phosphatidate (1-18:0, 2-16:1) [endoplasmic reticulum membrane] + CTP [endoplasmic reticulum membrane] + 3.1141e-05 prot_A0A3F2Y9S9 [cytoplasm] -> diphosphate [endoplasmic reticulum membrane] + CDP-diacylglycerol (1-18:0, 2-16:1) [endoplasmic reticulum membrane] | several | - | A0A3F2Y9S9_DEKBR | -
CDP-diacylglycerol synthase (1-18:0, 2-16:1), ER membrane (reversible) (No1) | diphosphate [endoplasmic reticulum membrane] + CDP-diacylglycerol (1-18:0, 2-16:1) [endoplasmic reticulum membrane] + 3.1141e-05 prot_A0A3F2Y9S9 [cytoplasm] -> H+ [endoplasmic reticulum membrane] + phosphatidate (1-18:0, 2-16:1) [endoplasmic reticulum membrane] + CTP [endoplasmic reticulum membrane] | several | - | A0A3F2Y9S9_DEKBR | -
phosphatidate (1-18:0, 2-16:1) transport, ER membrane-mitochondrial membrane | phosphatidate (1-18:0, 2-16:1) [endoplasmic reticulum membrane] -> phosphatidate (1-18:0, 2-16:1) [mitochondrial membrane] | several | - | - | -
phosphatidate (1-18:0, 2-16:1) transport, ER membrane-mitochondrial membrane (reversible) | phosphatidate (1-18:0, 2-16:1) [mitochondrial membrane] -> phosphatidate (1-18:0, 2-16:1) [endoplasmic reticulum membrane] | several | - | - | -
phosphatidate (1-18:0, 2-16:1) transport, ER membrane-Golgi membrane | phosphatidate (1-18:0, 2-16:1) [endoplasmic reticulum membrane] -> phosphatidate (1-18:0, 2-16:1) [Golgi membrane] | several | - | - | -
PA kinase (1-18:0, 2-16:1), Golgi membrane | phosphatidate (1-18:0, 2-16:1) + ATP -> ADP + 1,2-diacylglycerol 3-diphosphate (1-18:0, 2-16:1) | Golgi membrane | - | - | -
PA kinase (1-18:0, 2-16:1), Golgi membrane (reversible) | ADP + 1,2-diacylglycerol 3-diphosphate (1-18:0, 2-16:1) -> phosphatidate (1-18:0, 2-16:1) + ATP | Golgi membrane | - | - | -
phosphatidate (1-18:0, 2-16:1) transport, ER membrane-Golgi membrane (reversible) | phosphatidate (1-18:0, 2-16:1) [Golgi membrane] -> phosphatidate (1-18:0, 2-16:1) [endoplasmic reticulum membrane] | several | - | - | -
phosphatidate (1-18:0, 2-16:1) transport, ER membrane-vacuolar membrane | phosphatidate (1-18:0, 2-16:1) [endoplasmic reticulum membrane] -> phosphatidate (1-18:0, 2-16:1) [vacuolar membrane] | several | - | - | -
PA kinase (1-18:0, 2-16:1), vacuolar membrane | phosphatidate (1-18:0, 2-16:1) + ATP -> ADP + 1,2-diacylglycerol 3-diphosphate (1-18:0, 2-16:1) | vacuolar membrane | - | - | -
PA kinase (1-18:0, 2-16:1), vacuolar membrane (reversible) | ADP + 1,2-diacylglycerol 3-diphosphate (1-18:0, 2-16:1) -> phosphatidate (1-18:0, 2-16:1) + ATP | vacuolar membrane | - | - | -
phosphatidate (1-18:0, 2-16:1) transport, ER membrane-vacuolar membrane (reversible) | phosphatidate (1-18:0, 2-16:1) [vacuolar membrane] -> phosphatidate (1-18:0, 2-16:1) [endoplasmic reticulum membrane] | several | - | - | -
phosphatidate (1-18:0, 2-16:1) [endoplasmic reticulum membrane] SLIME rxn | phosphatidate (1-18:0, 2-16:1) [endoplasmic reticulum membrane] -> 0.67494 phosphatidate backbone [endoplasmic reticulum membrane] + 0.254413 C16:1 chain [cytoplasm] + 0.284483 C18:0 chain [cytoplasm] | several | - | - | -
phosphatidate (1-18:0, 2-16:1) transport, cell envelope-ER membrane (reversible) | phosphatidate (1-18:0, 2-16:1) [endoplasmic reticulum membrane] -> phosphatidate (1-18:0, 2-16:1) [cell envelope] | several | - | - | -
phosphatidate (1-18:0, 2-16:1) transport, cell envelope-ER membrane | phosphatidate (1-18:0, 2-16:1) [cell envelope] -> phosphatidate (1-18:0, 2-16:1) [endoplasmic reticulum membrane] | several | - | - | -
CDP-diacylglycerol synthase (1-18:1, 2-16:1), ER membrane (No1) | H+ [endoplasmic reticulum membrane] + phosphatidate (1-18:1, 2-16:1) [endoplasmic reticulum membrane] + CTP [endoplasmic reticulum membrane] + 3.1141e-05 prot_A0A3F2Y9S9 [cytoplasm] -> diphosphate [endoplasmic reticulum membrane] + CDP-diacylglycerol (1-18:1, 2-16:1) [endoplasmic reticulum membrane] | several | - | A0A3F2Y9S9_DEKBR | -
CDP-diacylglycerol synthase (1-18:1, 2-16:1), ER membrane (reversible) (No1) | diphosphate [endoplasmic reticulum membrane] + CDP-diacylglycerol (1-18:1, 2-16:1) [endoplasmic reticulum membrane] + 3.1141e-05 prot_A0A3F2Y9S9 [cytoplasm] -> H+ [endoplasmic reticulum membrane] + phosphatidate (1-18:1, 2-16:1) [endoplasmic reticulum membrane] + CTP [endoplasmic reticulum membrane] | several | - | A0A3F2Y9S9_DEKBR | -
phosphatidate (1-18:1, 2-16:1) transport, ER membrane-mitochondrial membrane | phosphatidate (1-18:1, 2-16:1) [endoplasmic reticulum membrane] -> phosphatidate (1-18:1, 2-16:1) [mitochondrial membrane] | several | - | - | -
phosphatidate (1-18:1, 2-16:1) transport, ER membrane-mitochondrial membrane (reversible) | phosphatidate (1-18:1, 2-16:1) [mitochondrial membrane] -> phosphatidate (1-18:1, 2-16:1) [endoplasmic reticulum membrane] | several | - | - | -
phosphatidate (1-18:1, 2-16:1) transport, ER membrane-Golgi membrane | phosphatidate (1-18:1, 2-16:1) [endoplasmic reticulum membrane] -> phosphatidate (1-18:1, 2-16:1) [Golgi membrane] | several | - | - | -
PA kinase (1-18:1, 2-16:1), Golgi membrane | phosphatidate (1-18:1, 2-16:1) + ATP -> ADP + 1,2-diacylglycerol 3-diphosphate (1-18:1, 2-16:1) | Golgi membrane | - | - | -
PA kinase (1-18:1, 2-16:1), Golgi membrane (reversible) | ADP + 1,2-diacylglycerol 3-diphosphate (1-18:1, 2-16:1) -> phosphatidate (1-18:1, 2-16:1) + ATP | Golgi membrane | - | - | -
phosphatidate (1-18:1, 2-16:1) transport, ER membrane-Golgi membrane (reversible) | phosphatidate (1-18:1, 2-16:1) [Golgi membrane] -> phosphatidate (1-18:1, 2-16:1) [endoplasmic reticulum membrane] | several | - | - | -
phosphatidate (1-18:1, 2-16:1) transport, ER membrane-vacuolar membrane | phosphatidate (1-18:1, 2-16:1) [endoplasmic reticulum membrane] -> phosphatidate (1-18:1, 2-16:1) [vacuolar membrane] | several | - | - | -
PA kinase (1-18:1, 2-16:1), vacuolar membrane | phosphatidate (1-18:1, 2-16:1) + ATP -> ADP + 1,2-diacylglycerol 3-diphosphate (1-18:1, 2-16:1) | vacuolar membrane | - | - | -
PA kinase (1-18:1, 2-16:1), vacuolar membrane (reversible) | ADP + 1,2-diacylglycerol 3-diphosphate (1-18:1, 2-16:1) -> phosphatidate (1-18:1, 2-16:1) + ATP | vacuolar membrane | - | - | -
phosphatidate (1-18:1, 2-16:1) transport, ER membrane-vacuolar membrane (reversible) | phosphatidate (1-18:1, 2-16:1) [vacuolar membrane] -> phosphatidate (1-18:1, 2-16:1) [endoplasmic reticulum membrane] | several | - | - | -
phosphatidate (1-18:1, 2-16:1) [endoplasmic reticulum membrane] SLIME rxn | phosphatidate (1-18:1, 2-16:1) [endoplasmic reticulum membrane] -> 0.672924 phosphatidate backbone [endoplasmic reticulum membrane] + 0.254413 C16:1 chain [cytoplasm] + 0.282467 C18:1 chain [cytoplasm] | several | - | - | -
phosphatidate (1-18:1, 2-16:1) transport, cell envelope-ER membrane (reversible) | phosphatidate (1-18:1, 2-16:1) [endoplasmic reticulum membrane] -> phosphatidate (1-18:1, 2-16:1) [cell envelope] | several | - | - | -
phosphatidate (1-18:1, 2-16:1) transport, cell envelope-ER membrane | phosphatidate (1-18:1, 2-16:1) [cell envelope] -> phosphatidate (1-18:1, 2-16:1) [endoplasmic reticulum membrane] | several | - | - | -
CDP-diacylglycerol synthase (1-16:0, 2-18:1), ER membrane (No1) | H+ [endoplasmic reticulum membrane] + phosphatidate (1-16:0, 2-18:1) [endoplasmic reticulum membrane] + CTP [endoplasmic reticulum membrane] + 3.1141e-05 prot_A0A3F2Y9S9 [cytoplasm] -> diphosphate [endoplasmic reticulum membrane] + CDP-diacylglycerol (1-16:0, 2-18:1) [endoplasmic reticulum membrane] | several | - | A0A3F2Y9S9_DEKBR | -
CDP-diacylglycerol synthase (1-16:0, 2-18:1), ER membrane (reversible) (No1) | diphosphate [endoplasmic reticulum membrane] + CDP-diacylglycerol (1-16:0, 2-18:1) [endoplasmic reticulum membrane] + 3.1141e-05 prot_A0A3F2Y9S9 [cytoplasm] -> H+ [endoplasmic reticulum membrane] + phosphatidate (1-16:0, 2-18:1) [endoplasmic reticulum membrane] + CTP [endoplasmic reticulum membrane] | several | - | A0A3F2Y9S9_DEKBR | -
phosphatidate (1-16:0, 2-18:1) transport, ER membrane-mitochondrial membrane | phosphatidate (1-16:0, 2-18:1) [endoplasmic reticulum membrane] -> phosphatidate (1-16:0, 2-18:1) [mitochondrial membrane] | several | - | - | -
phosphatidate (1-16:0, 2-18:1) transport, ER membrane-mitochondrial membrane (reversible) | phosphatidate (1-16:0, 2-18:1) [mitochondrial membrane] -> phosphatidate (1-16:0, 2-18:1) [endoplasmic reticulum membrane] | several | - | - | -
phosphatidate (1-16:0, 2-18:1) transport, ER membrane-Golgi membrane | phosphatidate (1-16:0, 2-18:1) [endoplasmic reticulum membrane] -> phosphatidate (1-16:0, 2-18:1) [Golgi membrane] | several | - | - | -
PA kinase (1-16:0, 2-18:1), Golgi membrane | phosphatidate (1-16:0, 2-18:1) + ATP -> ADP + 1,2-diacylglycerol 3-diphosphate (1-16:0, 2-18:1) | Golgi membrane | - | - | -
PA kinase (1-16:0, 2-18:1), Golgi membrane (reversible) | ADP + 1,2-diacylglycerol 3-diphosphate (1-16:0, 2-18:1) -> phosphatidate (1-16:0, 2-18:1) + ATP | Golgi membrane | - | - | -
phosphatidate (1-16:0, 2-18:1) transport, ER membrane-Golgi membrane (reversible) | phosphatidate (1-16:0, 2-18:1) [Golgi membrane] -> phosphatidate (1-16:0, 2-18:1) [endoplasmic reticulum membrane] | several | - | - | -
phosphatidate (1-16:0, 2-18:1) transport, ER membrane-vacuolar membrane | phosphatidate (1-16:0, 2-18:1) [endoplasmic reticulum membrane] -> phosphatidate (1-16:0, 2-18:1) [vacuolar membrane] | several | - | - | -
PA kinase (1-16:0, 2-18:1), vacuolar membrane | phosphatidate (1-16:0, 2-18:1) + ATP -> ADP + 1,2-diacylglycerol 3-diphosphate (1-16:0, 2-18:1) | vacuolar membrane | - | - | -
PA kinase (1-16:0, 2-18:1), vacuolar membrane (reversible) | ADP + 1,2-diacylglycerol 3-diphosphate (1-16:0, 2-18:1) -> phosphatidate (1-16:0, 2-18:1) + ATP | vacuolar membrane | - | - | -
phosphatidate (1-16:0, 2-18:1) transport, ER membrane-vacuolar membrane (reversible) | phosphatidate (1-16:0, 2-18:1) [vacuolar membrane] -> phosphatidate (1-16:0, 2-18:1) [endoplasmic reticulum membrane] | several | - | - | -
phosphatidate (1-16:0, 2-18:1) [endoplasmic reticulum membrane] SLIME rxn | phosphatidate (1-16:0, 2-18:1) [endoplasmic reticulum membrane] -> 0.67494 phosphatidate backbone [endoplasmic reticulum membrane] + 0.256429 C16:0 chain [cytoplasm] + 0.282467 C18:1 chain [cytoplasm] | several | - | - | -
phosphatidate (1-16:0, 2-18:1) transport, lipid particle-ER membrane (reversible) | phosphatidate (1-16:0, 2-18:1) [endoplasmic reticulum membrane] -> phosphatidate (1-16:0, 2-18:1) [lipid particle] | several | - | - | -
phosphatidate (1-16:0, 2-18:1) transport, lipid particle-ER membrane | phosphatidate (1-16:0, 2-18:1) [lipid particle] -> phosphatidate (1-16:0, 2-18:1) [endoplasmic reticulum membrane] | several | - | - | -
phosphatidate (1-16:0, 2-18:1) transport, cell envelope-ER membrane (reversible) | phosphatidate (1-16:0, 2-18:1) [endoplasmic reticulum membrane] -> phosphatidate (1-16:0, 2-18:1) [cell envelope] | several | - | - | -
phosphatidate (1-16:0, 2-18:1) transport, cell envelope-ER membrane | phosphatidate (1-16:0, 2-18:1) [cell envelope] -> phosphatidate (1-16:0, 2-18:1) [endoplasmic reticulum membrane] | several | - | - | -
CDP-diacylglycerol synthase (1-16:1, 2-18:1), ER membrane (No1) | H+ [endoplasmic reticulum membrane] + phosphatidate (1-16:1, 2-18:1) [endoplasmic reticulum membrane] + CTP [endoplasmic reticulum membrane] + 3.1141e-05 prot_A0A3F2Y9S9 [cytoplasm] -> diphosphate [endoplasmic reticulum membrane] + CDP-diacylglycerol (1-16:1, 2-18:1) [endoplasmic reticulum membrane] | several | - | A0A3F2Y9S9_DEKBR | -
CDP-diacylglycerol synthase (1-16:1, 2-18:1), ER membrane (reversible) (No1) | diphosphate [endoplasmic reticulum membrane] + CDP-diacylglycerol (1-16:1, 2-18:1) [endoplasmic reticulum membrane] + 3.1141e-05 prot_A0A3F2Y9S9 [cytoplasm] -> H+ [endoplasmic reticulum membrane] + phosphatidate (1-16:1, 2-18:1) [endoplasmic reticulum membrane] + CTP [endoplasmic reticulum membrane] | several | - | A0A3F2Y9S9_DEKBR | -
phosphatidate (1-16:1, 2-18:1) transport, ER membrane-mitochondrial membrane | phosphatidate (1-16:1, 2-18:1) [endoplasmic reticulum membrane] -> phosphatidate (1-16:1, 2-18:1) [mitochondrial membrane] | several | - | - | -
phosphatidate (1-16:1, 2-18:1) transport, ER membrane-mitochondrial membrane (reversible) | phosphatidate (1-16:1, 2-18:1) [mitochondrial membrane] -> phosphatidate (1-16:1, 2-18:1) [endoplasmic reticulum membrane] | several | - | - | -
phosphatidate (1-16:1, 2-18:1) transport, ER membrane-Golgi membrane | phosphatidate (1-16:1, 2-18:1) [endoplasmic reticulum membrane] -> phosphatidate (1-16:1, 2-18:1) [Golgi membrane] | several | - | - | -
PA kinase (1-16:1, 2-18:1), Golgi membrane | phosphatidate (1-16:1, 2-18:1) + ATP -> ADP + 1,2-diacylglycerol 3-diphosphate (1-16:1, 2-18:1) | Golgi membrane | - | - | -
PA kinase (1-16:1, 2-18:1), Golgi membrane (reversible) | ADP + 1,2-diacylglycerol 3-diphosphate (1-16:1, 2-18:1) -> phosphatidate (1-16:1, 2-18:1) + ATP | Golgi membrane | - | - | -
phosphatidate (1-16:1, 2-18:1) transport, ER membrane-Golgi membrane (reversible) | phosphatidate (1-16:1, 2-18:1) [Golgi membrane] -> phosphatidate (1-16:1, 2-18:1) [endoplasmic reticulum membrane] | several | - | - | -
phosphatidate (1-16:1, 2-18:1) transport, ER membrane-vacuolar membrane | phosphatidate (1-16:1, 2-18:1) [endoplasmic reticulum membrane] -> phosphatidate (1-16:1, 2-18:1) [vacuolar membrane] | several | - | - | -
PA kinase (1-16:1, 2-18:1), vacuolar membrane | phosphatidate (1-16:1, 2-18:1) + ATP -> ADP + 1,2-diacylglycerol 3-diphosphate (1-16:1, 2-18:1) | vacuolar membrane | - | - | -
PA kinase (1-16:1, 2-18:1), vacuolar membrane (reversible) | ADP + 1,2-diacylglycerol 3-diphosphate (1-16:1, 2-18:1) -> phosphatidate (1-16:1, 2-18:1) + ATP | vacuolar membrane | - | - | -
phosphatidate (1-16:1, 2-18:1) transport, ER membrane-vacuolar membrane (reversible) | phosphatidate (1-16:1, 2-18:1) [vacuolar membrane] -> phosphatidate (1-16:1, 2-18:1) [endoplasmic reticulum membrane] | several | - | - | -
phosphatidate (1-16:1, 2-18:1) [endoplasmic reticulum membrane] SLIME rxn | phosphatidate (1-16:1, 2-18:1) [endoplasmic reticulum membrane] -> 0.672924 phosphatidate backbone [endoplasmic reticulum membrane] + 0.254413 C16:1 chain [cytoplasm] + 0.282467 C18:1 chain [cytoplasm] | several | - | - | -
phosphatidate (1-16:1, 2-18:1) transport, lipid particle-ER membrane (reversible) | phosphatidate (1-16:1, 2-18:1) [endoplasmic reticulum membrane] -> phosphatidate (1-16:1, 2-18:1) [lipid particle] | several | - | - | -
phosphatidate (1-16:1, 2-18:1) transport, lipid particle-ER membrane | phosphatidate (1-16:1, 2-18:1) [lipid particle] -> phosphatidate (1-16:1, 2-18:1) [endoplasmic reticulum membrane] | several | - | - | -
phosphatidate (1-16:1, 2-18:1) transport, cell envelope-ER membrane (reversible) | phosphatidate (1-16:1, 2-18:1) [endoplasmic reticulum membrane] -> phosphatidate (1-16:1, 2-18:1) [cell envelope] | several | - | - | -
phosphatidate (1-16:1, 2-18:1) transport, cell envelope-ER membrane | phosphatidate (1-16:1, 2-18:1) [cell envelope] -> phosphatidate (1-16:1, 2-18:1) [endoplasmic reticulum membrane] | several | - | - | -
CDP-diacylglycerol synthase (1-18:0, 2-18:1), ER membrane (No1) | H+ [endoplasmic reticulum membrane] + phosphatidate (1-18:0, 2-18:1) [endoplasmic reticulum membrane] + CTP [endoplasmic reticulum membrane] + 3.1141e-05 prot_A0A3F2Y9S9 [cytoplasm] -> diphosphate [endoplasmic reticulum membrane] + CDP-diacylglycerol (1-18:0, 2-18:1) [endoplasmic reticulum membrane] | several | - | A0A3F2Y9S9_DEKBR | -
CDP-diacylglycerol synthase (1-18:0, 2-18:1), ER membrane (reversible) (No1) | diphosphate [endoplasmic reticulum membrane] + CDP-diacylglycerol (1-18:0, 2-18:1) [endoplasmic reticulum membrane] + 3.1141e-05 prot_A0A3F2Y9S9 [cytoplasm] -> H+ [endoplasmic reticulum membrane] + phosphatidate (1-18:0, 2-18:1) [endoplasmic reticulum membrane] + CTP [endoplasmic reticulum membrane] | several | - | A0A3F2Y9S9_DEKBR | -
phosphatidate (1-18:0, 2-18:1) transport, ER membrane-Golgi membrane | phosphatidate (1-18:0, 2-18:1) [endoplasmic reticulum membrane] -> phosphatidate (1-18:0, 2-18:1) [Golgi membrane] | several | - | - | -
PA kinase (1-18:0, 2-18:1), Golgi membrane | phosphatidate (1-18:0, 2-18:1) + ATP -> ADP + 1,2-diacylglycerol 3-diphosphate (1-18:0, 2-18:1) | Golgi membrane | - | - | -
PA kinase (1-18:0, 2-18:1), Golgi membrane (reversible) | ADP + 1,2-diacylglycerol 3-diphosphate (1-18:0, 2-18:1) -> phosphatidate (1-18:0, 2-18:1) + ATP | Golgi membrane | - | - | -
phosphatidate (1-18:0, 2-18:1) transport, ER membrane-Golgi membrane (reversible) | phosphatidate (1-18:0, 2-18:1) [Golgi membrane] -> phosphatidate (1-18:0, 2-18:1) [endoplasmic reticulum membrane] | several | - | - | -
phosphatidate (1-18:0, 2-18:1) transport, ER membrane-vacuolar membrane | phosphatidate (1-18:0, 2-18:1) [endoplasmic reticulum membrane] -> phosphatidate (1-18:0, 2-18:1) [vacuolar membrane] | several | - | - | -
PA kinase (1-18:0, 2-18:1), vacuolar membrane | phosphatidate (1-18:0, 2-18:1) + ATP -> ADP + 1,2-diacylglycerol 3-diphosphate (1-18:0, 2-18:1) | vacuolar membrane | - | - | -
PA kinase (1-18:0, 2-18:1), vacuolar membrane (reversible) | ADP + 1,2-diacylglycerol 3-diphosphate (1-18:0, 2-18:1) -> phosphatidate (1-18:0, 2-18:1) + ATP | vacuolar membrane | - | - | -
phosphatidate (1-18:0, 2-18:1) transport, ER membrane-vacuolar membrane (reversible) | phosphatidate (1-18:0, 2-18:1) [vacuolar membrane] -> phosphatidate (1-18:0, 2-18:1) [endoplasmic reticulum membrane] | several | - | - | -
phosphatidate (1-18:0, 2-18:1) [endoplasmic reticulum membrane] SLIME rxn | phosphatidate (1-18:0, 2-18:1) [endoplasmic reticulum membrane] -> 0.702993 phosphatidate backbone [endoplasmic reticulum membrane] + 0.284483 C18:0 chain [cytoplasm] + 0.282467 C18:1 chain [cytoplasm] | several | - | - | -
phosphatidate (1-18:0, 2-18:1) transport, lipid particle-ER membrane (reversible) | phosphatidate (1-18:0, 2-18:1) [endoplasmic reticulum membrane] -> phosphatidate (1-18:0, 2-18:1) [lipid particle] | several | - | - | -
phosphatidate (1-18:0, 2-18:1) transport, lipid particle-ER membrane | phosphatidate (1-18:0, 2-18:1) [lipid particle] -> phosphatidate (1-18:0, 2-18:1) [endoplasmic reticulum membrane] | several | - | - | -